Vitamin B6 metabolism in Numidum massiliense mt3
Subsystem of AGORA2 Numidum massiliense mt3, a genome-scale metabolic model of Numidum massiliense mt3, version 2.01. It holds 3 reactions and 5 genes.
Reactions are grouped by the subsystem they have in other AGORA2 strains.

1. 4-Hydroxy-L-threonine synthase (4HTHRS), EC 4.2.3.1
   H2O + O-Phospho-4-hydroxy-L-threonine -> 4-Hydroxy-L-threonine + phosphate  (cytoplasm)
   Genes: BN1247_RS02910 or BN1247_RS00515

2. Erythrose 4-phosphate dehydrogenase (E4PD), EC 1.2.1.72
   D-Erythrose 4-phosphate + H2O + NAD+ <-> 4-Phospho-D-erythronate + 2 H+ + NADH  (cytoplasm)
   Genes: BN1247_RS16120 or BN1247_RS01795

3. Pyridoxine biosynthesis glutamine amidotransferase (PLPS), EC 2.4.2.-
   Glyceraldehyde 3-phosphate + L-glutamine + D-ribulose 5-phosphate(2-) -> L-glutamate + 3 H2O + H+ + phosphate + Pyridoxal 5-phosphate  (cytoplasm)
   Genes: BN1247_RS04055